Organism: Muriicola soli. Proteins placed by automatic annotation (unreviewed entries).

Sub-pathway: D-glyceraldehyde 3-phosphate and glycerone phosphate from D-glucose
Step 2 of 4: glucose-6-phosphate isomerase (EC 5.3.1.9). Genes: pgi (EQY75_12030, A0A411ECC7)
  alpha-D-glucose 6-phosphate = beta-D-fructose 6-phosphate [RHEA:11816]
Step 3 of 4: 6-phosphofructokinase (EC 2.7.1.11). Genes: pfkA (EQY75_04460, A0A411E843)
  beta-D-fructose 6-phosphate + ATP = beta-D-fructose 1,6-bisphosphate + ADP + H(+) [RHEA:16109]
Step 4 of 4: fructose-bisphosphate aldolase (EC 4.1.2.13). Genes: fbaA (EQY75_02125, A0A411E7I6)
  beta-D-fructose 1,6-bisphosphate = D-glyceraldehyde 3-phosphate + dihydroxyacetone phosphate [RHEA:14729]

Sub-pathway: D-glyceraldehyde 3-phosphate from glycerone phosphate
Step 1 of 1: triose-phosphate isomerase (EC 5.3.1.1). Genes: tpiA (EQY75_09480, A0A411EB31)
  D-glyceraldehyde 3-phosphate = dihydroxyacetone phosphate [RHEA:18585]

Sub-pathway: pyruvate from D-glyceraldehyde 3-phosphate
Step 2 of 5: phosphoglycerate kinase (EC 2.7.2.3). Genes: pgk (EQY75_13090, A0A411ECA3)
  (2R)-3-phosphoglycerate + ATP = (2R)-3-phospho-glyceroyl phosphate + ADP [RHEA:14801]
Step 3 of 5: phosphoglycerate mutase (2,3-diphosphoglycerate-dependent) (EC 5.4.2.11); phosphoglycerate mutase (2,3-diphosphoglycerate-independent) (EC 5.4.2.12). Genes: gpmI (EQY75_02240, A0A411E739)
  (2R)-2-phosphoglycerate = (2R)-3-phosphoglycerate [RHEA:15901]
Step 4 of 5: phosphopyruvate hydratase (EC 4.2.1.11). Genes: eno (EQY75_10030, A0A411EAT3)
  (2R)-2-phosphoglycerate = phosphoenolpyruvate + H2O [RHEA:10164]
Step 5 of 5: pyruvate kinase (EC 2.7.1.40). Genes: pyk (EQY75_12390, A0A411EC65)
  pyruvate + ATP = phosphoenolpyruvate + ADP + H(+) [RHEA:18157]

Pathway: glycolysis (carbohydrate degradation) in Muriicola soli.
